Organism: Paramormyrops kingsleyae. Proteins placed by automatic annotation (unreviewed entries).

Sub-pathway: acetoacetyl-CoA from succinyl-CoA
Step 1 of 1: 3-oxoacid CoA-transferase (EC 2.8.3.5). Genes: ENSPKIG00000011151.1 (A0A3B3SHN0), ENSPKIG00000017240.1 (A0A3B3TAC1)
  a 3-oxo acid + succinyl-CoA = a 3-oxoacyl-CoA + succinate [RHEA:24564]
  acetoacetate + succinyl-CoA = acetoacetyl-CoA + succinate [RHEA:25480]

Pathway: succinyl-CoA degradation (ketone metabolism) in Paramormyrops kingsleyae.
